Organism: Lonicera japonica
Source: MapMan bin assignment (PLAZA 5.0)

Genes assigned to this bin (1):
- Lj1A17T32

MapMan bin: Cell cycle organisation > DNA replication > preinitiation > MCM replicative DNA helicase complex > component MCM7
Identifier: 13.2.1.2.6
Parent bin: Cell cycle organisation > DNA replication > preinitiation > MCM replicative DNA helicase complex
